# External stimuli response > carbon dioxide > sensing and signalling > signal transducer kinase (OST1)

Organism: Musa acuminata
Source: MapMan bin assignment (PLAZA 5.0)

Genes assigned to this bin (2):
- Ma02_g15230
- Ma04_g34740

Identifier: 26.2.1.3
Parent bin: External stimuli response > carbon dioxide > sensing and signalling
